Organism: Zymoseptoria tritici ST99CH_3D7. Proteins placed by automatic annotation (unreviewed entries).

Other members. Genes: ZT3D7_G4448 (A0A1X7RQN8), ZT3D7_G5074 (A0A1X7RR76), ZT3D7_G5366 (A0A1X7RS09), ZT3D7_G8166 (A0A1X7S011), ZT3D7_G10064 (A0A1X7S5J8)

Pathway: L-arabinan degradation (glycan metabolism) in Zymoseptoria tritici ST99CH_3D7.
